One subsystem of Path2Models BMID000000141475, a genome-scale metabolic model of Rhizobium leguminosarum bv. viciae (strain 3841): 1 reaction and 7 genes.
The model assigns no subsystems; reactions are grouped by the KEGG pathway of their KEGG reaction, so a group may be only a fragment of its pathway. Arrows are two-way because the pipeline did not curate directions.

1. Acetyl-CoA:carbon-dioxide ligase (ADP-forming), EC 6.4.1.2
   H(+) + malonyl-CoA(5-) + ADP + phosphate <-> acetyl-CoA(4-) + ATP + bicarbonate  (intracellular)
   Genes: accD [RL0023] or accC [RL2088] or accB [RL2089] or RL_RS22465 [RL4355] or RL_RS29585 [pRL100436] or RL_RS29590 [pRL100437] or RL_RS33695 [pRL120152]
   KEGG R00742

Subsystem: Tetracycline biosynthesis